Organism: Corynebacterium gerontici. Proteins placed by automatic annotation (unreviewed entries).

Sub-pathway: IMP from hypoxanthine
Step 1 of 1: hypoxanthine phosphoribosyltransferase (EC 2.4.2.8). Genes: hpt (CGERO_01590, A0A3G6IY82)
  GMP + diphosphate = guanine + 5-phospho-alpha-D-ribose 1-diphosphate [RHEA:25424]
  IMP + diphosphate = hypoxanthine + 5-phospho-alpha-D-ribose 1-diphosphate [RHEA:17973]

Pathway: IMP biosynthesis via salvage pathway (purine metabolism) in Corynebacterium gerontici.
